A KEGG organism pathway
Organism: Mucilaginibacter ginkgonis (Prokaryotes > Bacteria > Bacteroidota > Mucilaginibacter)
Derived from the reference map by orthology, which does not show that the pathway is active here.

## Reactions
- L-Tyrosine <=> 3-(4-Hydroxyphenyl)pyruvate. L-Tyrosine + 2-Oxoglutarate <=> 3-(4-Hydroxyphenyl)pyruvate + L-Glutamate (R00734, EC 2.6.1.1, 2.6.1.9). Catalysed by aspartate aminotransferase: GO620_003250, GO620_007595, GO620_015060; histidinol-phosphate aminotransferase: hisC (GO620_006170).

This pathway is Novobiocin biosynthesis - Mucilaginibacter ginkgonis.
KEGG pathway mgik00401
Class: Metabolism > Biosynthesis of other secondary metabolites
